EMBL GEMs Enterococcus hermanniensis DSM 17122: Citric Acid Cycle
Organism: Enterococcus hermanniensis DSM 17122
3 reactions and 1 gene.
The model file names no subsystems; reactions are grouped by the subsystem or pathway that their identifiers have in BiGG, VMH, KEGG or MetaCyc, so a group may be only a fragment of its pathway.

reaction | equation | compartment | EC | gene rule | PMID
AKGDb: Oxoglutarate dehydrogenase (dihydrolipoamide S-succinyltransferase) | CoA + S Succinyldihydrolipoamide => Succinyl-CoA + Dihydrolipoamide | cytosol | 2.3.1.61 | - | -
SUCOAS: Succinyl-CoA synthetase (ADP-forming) | ATP + CoA + Succinate <=> ADP + Phosphate + Succinyl-CoA | cytosol | 6.2.1.5 | - | -
FUM: Fumarase | Fumarate + H2O <=> L-Malate | cytosol | 4.2.1.2 | WP_071856777.1 | -